EMBL GEMs Bartonella senegalensis OS02: Threonine and Lysine Metabolism
Organism: Bartonella senegalensis OS02
13 reactions and 13 genes.
The model file names no subsystems; reactions are grouped by the subsystem or pathway that their identifiers have in BiGG, VMH, KEGG or MetaCyc, so a group may be only a fragment of its pathway.

1. Aspartate kinase (ASPK), EC 2.7.2.4
   L-Aspartate + ATP <-> 4-Phospho-L-aspartate + ADP  (cytosol)
   Genes: WP_019220601.1

2. Aspartate-semialdehyde dehydrogenase (ASAD), EC 1.2.1.11
   L-Aspartate 4-semialdehyde + NADP+ + Phosphate <-> 4-Phospho-L-aspartate + H+ + NADPH  (cytosol)
   Genes: WP_019221854.1 or WP_034989346.1

3. L-allo-threonine dehydrogenase (ATHRDHr), EC 1.1.1.381
   L-Allo-threonine + NADP+ <-> L-2-Amino-3-oxobutanoate + H+ + NADPH  (cytosol)

4. Homoserine dehydrogenase (NADPH) (HSDy), EC 1.1.1.3
   L-Homoserine + NADP+ <-> L-Aspartate 4-semialdehyde + H+ + NADPH  (cytosol)
   Genes: WP_019221679.1

5. Dihydrodipicolinate synthase (DHDPS)
   L-Aspartate 4-semialdehyde + Pyruvate -> 2,3-Dihydrodipicolinate + H+ + 2 H2O  (cytosol)
   Genes: WP_019220501.1

6. Dihydrodipicolinate reductase (NADPH) (DHDPRy), EC 1.3.1.26
   2,3-Dihydrodipicolinate + H+ + NADPH -> NADP+ + 2,3,4,5-Tetrahydrodipicolinate  (cytosol)
   Genes: WP_019221339.1

7. Tetrahydrodipicolinate succinylase (THDPS), EC 2.3.1.117
   H2O + Succinyl-CoA + 2,3,4,5-Tetrahydrodipicolinate -> CoA + N-Succinyl-2-L-amino-6-oxoheptanedioate  (cytosol)
   Genes: WP_019220873.1

8. Succinyldiaminopimelate transaminase (SDPTA), EC 2.6.1.17
   2-Oxoglutarate + N-Succinyl-LL-2,6-diaminoheptanedioate <-> L-Glutamate + N-Succinyl-2-L-amino-6-oxoheptanedioate  (cytosol)
   Genes: WP_019220806.1

9. Homoserine kinase (HSK), EC 2.7.1.39
   ATP + L-Homoserine -> ADP + H+ + O-Phospho-L-homoserine  (cytosol)
   Genes: WP_019220561.1

10. Threonine synthase (THRS), EC 4.2.3.1
   H2O + O-Phospho-L-homoserine -> Phosphate + L-Threonine  (cytosol)
   Genes: WP_019220556.1

11. Succinyl-diaminopimelate desuccinylase (SDPDS), EC 3.5.1.18
   H2O + N-Succinyl-LL-2,6-diaminoheptanedioate -> LL-2,6-Diaminoheptanedioate + Succinate  (cytosol)
   Genes: WP_019220895.1

12. Diaminopimelate epimerase (DAPE), EC 5.1.1.7
   LL-2,6-Diaminoheptanedioate <-> Meso-2,6-Diaminoheptanedioate  (cytosol)
   Genes: WP_019220965.1

13. Diaminopimelate decarboxylase (DAPDC), EC 4.1.1.20
   Meso-2,6-Diaminoheptanedioate + H+ -> CO2 + L-Lysine  (cytosol)
   Genes: WP_019221013.1

Genes: WP_019221854.1, WP_034989346.1, WP_019220601.1, WP_019221013.1, WP_019220965.1, WP_019221339.1, WP_019220501.1, WP_019221679.1, WP_019220561.1, WP_019220895.1, WP_019220806.1, WP_019220873.1, WP_019220556.1